Organism: Mus musculus (translated from human by orthology)
Evidence: text mining, prediction, high-throughput screens or automatic expansion of pathway diagrams; not curated as such by hand

Text-mined or predicted regulation:
1. Transcription factors without a cited paper, each regulates transcription of [this gene product]: Cebpa, E2f4, Esr1, Ets1, Fos, Foxa1, Gata2, Gata3, Spi1, Tfap2c [PAZAR, DoRothEA confidence D]; Ctcf [ENCODE-distal, PAZAR, DoRothEA confidence D]; E2f1 [ENCODE-proximal]

Target: Idh2
Identifier: P54071
Protein name: Isocitrate dehydrogenase [NADP], mitochondrial